One subsystem of 16bestgem Scytosiphon promiscuus MALE, a genome-scale metabolic model of Scytosiphon promiscuus: 5 reactions and 14 genes.

1. Uroporphyrinogen-III carboxy-lyase
   uroporphyrinogen-III + 4 H+ => coproporphyrinogen III + 4 CO2  (cytosol)
   Genes: (S_promiscuus_M_contig36_11069_1) or (S_promiscuus_M_contig44_13508_1) or (S_promiscuus_M_contig44_13505_1) or (S_promiscuus_M_contig52_15330_1)

2. Coproporphyrinogen:oxygen oxidoreductase(decarboxylating)
   coproporphyrinogen III + dioxygen + 2 H+ => protoporphyrinogen IX + 2 CO2 + 2 H2O  (cytosol)
   Genes: (S_promiscuus_M_contig21_6280_1) or (S_promiscuus_M_contig22_6479_1) or (S_promiscuus_M_contig22_6479_1 and S_promiscuus_M_contig21_6280_1) or (S_promiscuus_M_contig16_3628_1)

3. Protoporphyrinogen-IX:oxygen oxidoreductase
   protoporphyrinogen IX + 3 dioxygen => protoporphyrin IX + 3 hydrogen peroxide  (cytosol)
   Genes: (S_promiscuus_M_contig52_15354_1) or (S_promiscuus_M_contig5_14778_1)

4. Mg-protoporphyrin IX magnesium-lyase
   ATP + protoporphyrin IX + Mg2+ + H2O => 3 H+ + Mg-protoporphyrin + phosphate + ADP  (cytosol)
   Genes: (S_promiscuus_M_contig4_12036_1) or (S_promiscuus_M_contig50_15028_1) or (S_promiscuus_M_contig2_4725_1) or (S_promiscuus_M_contig45_13618_1)

5. S-adenosyl-L-methionine:magnesium-protoporphyrin-IX
   S-adenosyl-L-methionine + Mg-protoporphyrin => S-adenosyl-L-homocysteine + magnesium-protoporphyrin IX 13-monomethyl ester  (cytosol)
   Genes: S_promiscuus_M_contig2_5246_1

Genes: S_promiscuus_M_contig52_15354_1, S_promiscuus_M_contig5_14778_1, S_promiscuus_M_contig2_5246_1, S_promiscuus_M_contig21_6280_1, S_promiscuus_M_contig22_6479_1, S_promiscuus_M_contig16_3628_1, S_promiscuus_M_contig4_12036_1, S_promiscuus_M_contig50_15028_1, S_promiscuus_M_contig2_4725_1, S_promiscuus_M_contig45_13618_1, S_promiscuus_M_contig36_11069_1, S_promiscuus_M_contig44_13508_1, S_promiscuus_M_contig44_13505_1, S_promiscuus_M_contig52_15330_1

Subsystem: 3,8-divinyl-chlorophyllide a biosynthesis III (aerobic, light independent)